Organism: Hypocryptadius cinnamomeus. Proteins placed by automatic annotation (unreviewed entries).

Sub-pathway: CTP from cytidine
Step 1 of 3: uridine/cytidine kinase (EC 2.7.1.48). Genes: Uck2 (HYPCIN_R03216, A0A7L2QHE6)
  uridine + ATP = UMP + ADP + H(+) [RHEA:16825]
  cytidine + ATP = CMP + ADP + H(+) [RHEA:24674]
Step 1 of 3: uridine/cytidine kinase (EC 2.7.1.48). Genes: Uckl1_0 (HYPCIN_R10392, A0A7L2PN90), Uck1 (HYPCIN_R08086, A0A7L2PSQ1)
  cytidine + ATP = CMP + ADP + H(+) [RHEA:24674]
  uridine + ATP = UMP + ADP + H(+) [RHEA:16825]

Pathway: CTP biosynthesis via salvage pathway (pyrimidine metabolism) in Hypocryptadius cinnamomeus.
